EMBL GEMs Nocardia crassostreae NBRC 100342: Amino acids and related molecules
Organism: Nocardia crassostreae NBRC 100342
3 reactions and 2 genes.
The model file names no subsystems; reactions are grouped by the subsystem or pathway that their identifiers have in BiGG, VMH, KEGG or MetaCyc, so a group may be only a fragment of its pathway.

1. Imidazolonepropionase (IZPN_1), EC 3.5.2, 3.5.2.7
   H2O + 4-Imidazolone-5-propanoate => N-Formimidoyl-L-glutamate  (cytosol)
   Genes: WP_067541843.1

2. L methionine R oxide reductase  trdrd (METSR_R1)
   Reduced thioredoxin + L methionine R oxide => H2O + L-Methionine + Oxidized thioredoxin  (cytosol)
   Genes: WP_067541750.1

3. L methionine R oxide  H2O2 (METSR_R2)
   Hydrogen peroxide + L-Methionine => H2O + L methionine R oxide  (cytosol)
   Genes: WP_067541750.1

Genes: WP_067541843.1, WP_067541750.1